# Protein modification > phosphorylation > TKL protein kinase superfamily > LRR-X protein kinase families

Organism: Acer truncatum
Source: MapMan bin assignment (PLAZA 5.0)

Protein modification > phosphorylation > TKL protein kinase superfamily > LRR-X protein kinase families > protein kinase (LRR-Xa) (7):
- Atru.chr6.3514
- Atru.chr8.2471
- Atru.chr10.143
- Atru.chr11.1918
- Atru.chr8.2470
- Atru.chr1.3353
- Atru.chr1.3354

Protein modification > phosphorylation > TKL protein kinase superfamily > LRR-X protein kinase families > protein kinase (LRR-Xb) (6):
Atru.chr11.1087, Atru.chr11.988, Atru.chr13.2051, Atru.chr2.3907, Atru.chr8.1832, Atru.chr9.309

Protein modification > phosphorylation > TKL protein kinase superfamily > LRR-X protein kinase families > protein kinase (LRR-Xc) (3):
Atru.chr1.1079, Atru.chr13.1802, Atru.chr13.1823

Identifier: 18.4.1.10
Parent bin: Protein modification > phosphorylation > TKL protein kinase superfamily
Child terms with annotated genes: Protein modification > phosphorylation > TKL protein kinase superfamily > LRR-X protein kinase families > protein kinase (LRR-Xa) (7); Protein modification > phosphorylation > TKL protein kinase superfamily > LRR-X protein kinase families > protein kinase (LRR-Xb) (6); Protein modification > phosphorylation > TKL protein kinase superfamily > LRR-X protein kinase families > protein kinase (LRR-Xc) (3)
